NAD(+) biosynthesis in Hypericibacter adhaerens

Class: Cofactor biosynthesis. Proteins placed by automatic annotation (unreviewed entries).

Sub-pathway: iminoaspartate from L-aspartate (dehydrogenase route)
Step 1 of 1: aspartate dehydrogenase (EC 1.4.1.21). Genes: nadX (FRZ61_41870, A0A5J6N9N3)
  L-aspartate + NADP(+) + H2O = oxaloacetate + NH4(+) + NADPH + H(+) [RHEA:11784]
  L-aspartate + NAD(+) + H2O = oxaloacetate + NH4(+) + NADH + H(+) [RHEA:11788]

Sub-pathway: nicotinate D-ribonucleotide from nicotinate
Step 1 of 1: nicotinate phosphoribosyltransferase (EC 6.3.4.21). Genes: pncB (FRZ61_08920, A0A5J6MTJ0)
  5-phospho-alpha-D-ribose 1-diphosphate + nicotinate + ATP + H2O = nicotinate beta-D-ribonucleotide + ADP + phosphate + diphosphate [RHEA:36163]

Sub-pathway: deamido-NAD(+) from nicotinate D-ribonucleotide
Step 1 of 1: nicotinate-nucleotide adenylyltransferase (EC 2.7.7.18). Genes: FRZ61_46240 (A0A5J6N7A5)
  nicotinate beta-D-ribonucleotide + ATP + H(+) = deamido-NAD(+) + diphosphate [RHEA:22860]

Sub-pathway: NAD(+) from deamido-NAD(+) (L-Gln route)
Step 1 of 1: NAD(+) synthase (glutamine-hydrolyzing) (EC 6.3.5.1). Genes: nadE (FRZ61_08930, A0A5J6MUZ2)
  deamido-NAD(+) + L-glutamine + ATP + H2O = L-glutamate + AMP + diphosphate + NAD(+) + H(+) [RHEA:24384]
